A KEGG organism pathway
Organism: Phenylobacterium sp. NIBR 498073 (Prokaryotes > Bacteria > Alphaproteobacteria > Phenylobacterium)
Projected from a reference pathway through KEGG orthologs, so not all of it need apply to this organism.
Only part of this genome's gene assignments is listed here.

[Reaction sequence 1 (genes listed for only part of it)]
1. Propanoyl-CoA => (S)-Methylmalonyl-CoA. Reaction R01859.
2. (S)-Methylmalonyl-CoA <=> (R)-Methylmalonyl-CoA. (R)-Methylmalonyl-CoA <=> (S)-Methylmalonyl-CoA (R02765, EC 5.1.99.1). Catalysed by methylmalonyl-CoA/ethylmalonyl-CoA epimerase: mce (O4N75_13165).
3. (R)-Methylmalonyl-CoA <=> Succinyl-CoA (R00833, EC 5.4.99.2). Catalysed by methylmalonyl-CoA mutase: O4N75_15780.

[Further reactions]
- (Z)-But-2-ene-1,2,3-tricarboxylate <=> (2S,3R)-3-Hydroxybutane-1,2,3-tricarboxylate. (2S,3R)-3-Hydroxybutane-1,2,3-tricarboxylate <=> (Z)-But-2-ene-1,2,3-tricarboxylate + H2O (R04425, EC 4.2.1.99). Catalysed by aconitate hydratase A / 2-methylisocitrate dehydratase: acnA (O4N75_21005).
- Propanoyl-CoA <=> Propionyladenylate. Propionyladenylate + CoA <=> AMP + Propanoyl-CoA (R00926, EC 6.2.1.1). Catalysed by acetyl-CoA synthetase: acs (O4N75_00975).
- Propionyladenylate <=> Propanoate. ATP + Propanoate <=> Diphosphate + Propionyladenylate (R01354, EC 6.2.1.1). Catalysed by acetyl-CoA synthetase: acs.
- Enzyme N6-(dihydrolipoyl)lysine => Enzyme N6-(lipoyl)lysine. Enzyme N6-(dihydrolipoyl)lysine + NAD+ <=> Enzyme N6-(lipoyl)lysine + NADH + H+ (R07618, EC 1.8.1.4). Catalysed by dihydrolipoyl dehydrogenase: lpdA (O4N75_12930), lpdA (O4N75_20920).
- Acetyl-CoA => Malonyl-CoA. ATP + Acetyl-CoA + HCO3- <=> ADP + Orthophosphate + Malonyl-CoA (R00742, EC 6.4.1.2). Catalysed by acetyl-CoA carboxylase, biotin carboxylase subunit: accC (O4N75_13650); acetyl-CoA carboxylase carboxyl transferase subunit beta: accD (O4N75_02280); acetyl-CoA carboxylase biotin carboxyl carrier protein: accB (O4N75_13645).
- Succinate <=> Succinyl-CoA. ATP + Succinate + CoA <=> ADP + Orthophosphate + Succinyl-CoA (R00405, EC 6.2.1.5). Catalysed by succinyl-CoA synthetase alpha subunit: sucD (O4N75_20935); succinyl-CoA synthetase beta subunit: sucC (O4N75_20940).

Name of this pathway: Propanoate metabolism - Phenylobacterium sp. NIBR 498073
KEGG pathway phey00640
Class: Metabolism > Carbohydrate metabolism
